L-tryptophan biosynthesis in Pluralibacter gergoviae

Class: Amino-acid biosynthesis. Proteins placed by automatic annotation (unreviewed entries).

Sub-pathway: L-tryptophan from chorismate
Step 1 of 5: anthranilate synthase (EC 4.1.3.27). Genes: ABW06_03480 (A0A0F0VUS1)
  chorismate + L-glutamine = anthranilate + pyruvate + L-glutamate + H(+) [RHEA:21732]
Step 2 of 5: anthranilate phosphoribosyltransferase (EC 2.4.2.18). Genes: trpD (ABW06_03485, A0A0F0VR49)
  N-(5-phospho-beta-D-ribosyl)anthranilate + diphosphate = 5-phospho-alpha-D-ribose 1-diphosphate + anthranilate [RHEA:11768]
Step 4 of 5: indole-3-glycerol-phosphate synthase (EC 4.1.1.48); phosphoribosylanthranilate isomerase (EC 5.3.1.24). Genes: trpF (ABW06_03490, A0A0J5L7H9)
  1-(2-carboxyphenylamino)-1-deoxy-D-ribulose 5-phosphate + H(+) = (1S,2R)-1-C-(indol-3-yl)glycerol 3-phosphate + CO2 + H2O [RHEA:23476]
  N-(5-phospho-beta-D-ribosyl)anthranilate = 1-(2-carboxyphenylamino)-1-deoxy-D-ribulose 5-phosphate [RHEA:21540]
Step 5 of 5: tryptophan synthase (EC 4.2.1.20). Genes: trpB (ABW06_03495, A0A0F0VRU6), trpA (ABW06_03500, A0A0J5Q137)
  (1S,2R)-1-C-(indol-3-yl)glycerol 3-phosphate + L-serine = D-glyceraldehyde 3-phosphate + L-tryptophan + H2O [RHEA:10532]
